# Photosynthesis > photophosphorylation > photosystem II > repair and reassembly cycle > protease (FtsH1/5)

Organism: Hordeum vulgare
Source: MapMan bin assignment (PLAZA 5.0)

Genes assigned to this bin (1):
- Horvu_MOREX_7H01G741700

Identifier: 1.1.1.4.1
Parent bin: Photosynthesis > photophosphorylation > photosystem II > repair and reassembly cycle
